Organism: Henriciella mobilis. Proteins placed by automatic annotation (unreviewed entries).

Member: 6-carboxytetrahydropterin synthase (EC 4.1.2.50). Genes: D1223_00720 (A0A399RR89)
  7,8-dihydroneopterin 3'-triphosphate + H2O = 6-carboxy-5,6,7,8-tetrahydropterin + triphosphate + acetaldehyde + 2 H(+) [RHEA:27966]
Member: 7-carboxy-7-deazaguanine synthase (EC 4.3.99.3). Genes: queE (D1223_00715, A0A399RL63)
  6-carboxy-5,6,7,8-tetrahydropterin + H(+) = 7-carboxy-7-carbaguanine + NH4(+) [RHEA:27974]
Member: 7-cyano-7-deazaguanine synthase (EC 6.3.4.20). Genes: queC (D1223_00710, A0A399RS88)
  7-carboxy-7-carbaguanine + NH4(+) + 2 ATP = 7-cyano-7-carbaguanine + 2 AMP + 2 diphosphate + 2 H(+) [RHEA:27982]

Pathway: 7-cyano-7-deazaguanine biosynthesis (purine metabolism) in Henriciella mobilis.
